EIF5A hypusination in Harpegnathos saltator

Class: Protein modification. Proteins placed by automatic annotation (unreviewed entries).

Member: deoxyhypusine monooxygenase (EC 1.14.99.29). Genes: EAI_15670 (E2BQP0)
  [eIF5A protein]-deoxyhypusine + AH2 + O2 = [eIF5A protein]-hypusine + A + H2O [RHEA:14101]
